# RNA polymerase - Prunus avium (sweet cherry)
KEGG pathway pavi03020
Organism: Prunus avium (sweet cherry) (Eukaryotes > Plants > Eudicots > Rose family)
Genes are placed on KEGG's reference pathway by orthology. The organism may not use every step.
Class: Genetic Information Processing > Transcription

Genes
- NRPB2 (110766738): DNA-directed RNA polymerase II subunit RPB2 [K03010; EC 2.7.7.6]
- NRPB1 (110761372): DNA-directed RNA polymerase II subunit 1 [K03006; EC 2.7.7.6]
- 110749525: DNA-directed RNA polymerases II, IV and V subunit 3-like [K03011]
- 110756314: DNA-directed RNA polymerases II, IV and V subunit 11 [K03008]
- 110747416: DNA-directed RNA polymerase II subunit 4-like [K03012]
- 110768612: DNA-directed RNA polymerases IV and V subunit 4-like [K03012]
- 110773624: DNA-directed RNA polymerase II subunit 4 [K03012]
- NRPB7 (110760358): DNA-directed RNA polymerase II subunit RPB7 [K03015]
- 110760526: uncharacterized protein LOC110760526 [K03015]
- NRPB9A (110763912): DNA-directed RNA polymerases II, IV and V subunit 9A [K03017]
- NRPC1 (110752801): DNA-directed RNA polymerase III subunit 1 [K03018; EC 2.7.7.6]
- 110767248: DNA-directed RNA polymerases I and III subunit RPAC2 [K03020]
- RPAC43 (110760162): DNA-directed RNA polymerases I and III subunit RPAC1 [K03027]
- 110767786: DNA-directed RNA polymerase III subunit RPC3 isoform X1 [K03023]
- 110749144: uncharacterized protein LOC110749144 [K03026]
- 110764733: DNA-directed RNA polymerase III subunit rpc4-like isoform X1 [K03026]
- 110765353: DNA-directed RNA polymerase III subunit RPC5 isoform X1 [K14721]
- 110757122: DNA-directed RNA polymerase III subunit RPC6-like [K03025]
- 110765596: DNA-directed RNA polymerase III subunit rpc6-like [K03025]
- 110768526: DNA-directed RNA polymerase III subunit RPC7-like [K03024]
- 110750945: DNA-directed RNA polymerase III subunit rpc8-like [K03022]
- 110754813: DNA-directed RNA polymerase III subunit RPC8-like [K03022]
- 110757888: DNA-directed RNA polymerase III subunit RPC8-like [K03022]
- 110768067: DNA-directed RNA polymerase III subunit RPC8-like isoform X1 [K03022]
- 110771044: LOW QUALITY PROTEIN: DNA-directed RNA polymerase III subunit RPC8-like [K03022]
- 110771055: uncharacterized protein LOC110771055 [K03022]
- 110768670: uncharacterized protein LOC110768670 [K25304]
- 110757617: DNA-directed RNA polymerase III subunit RPC10-like [K03019]
- NRPA2 (110765756): DNA-directed RNA polymerase I subunit 2 [K03002; EC 2.7.7.6]
- NRPA1 (110771480): DNA-directed RNA polymerase I subunit 1 [K02999; EC 2.7.7.6]
- 110769153: DNA-directed RNA polymerase I subunit RPA12-like [K03000]
- 110759494: DNA-directed RNA polymerase I subunit rpa49 [K03005]
- 110745705: DNA-directed RNA polymerases II and IV subunit 5A-like [K03013]
- 110745706: DNA-directed RNA polymerases II and IV subunit 5A-like [K03013]
- NRPE5 (110768471): DNA-directed RNA polymerase V subunit 5A [K03013]
- RPB5E (110774334): DNA-directed RNA polymerase V subunit 5C [K03013]
- 110759384: DNA-directed RNA polymerases II, IV and V subunit 6A-like [K03014]
- 110761619: DNA-directed RNA polymerases II, IV and V subunit 6A-like [K03014]
- 110744659: DNA-directed RNA polymerases II and V subunit 8A-like [K03016]
- 110748285: DNA-directed RNA polymerases II and V subunit 8A-like [K03016]
- 110755249: DNA-directed RNA polymerases II and V subunit 8A-like [K03016]
- 110746323: DNA-directed RNA polymerases II, IV and V subunit 12-like [K03009]
- 110760147: DNA-directed RNA polymerases II, IV and V subunit 12-like [K03009]
- 110753209: DNA-directed RNA polymerases I, II, and III subunit RPABC5 [K03007]
- NRPD1A (110747945): DNA-directed RNA polymerase IV subunit 1 isoform X1 [K16250; EC 2.7.7.6]
- NRPD1B (110765217): DNA-directed RNA polymerase V subunit 1 isoform X1 [K16251; EC 2.7.7.6]
- 110762657: DNA-directed RNA polymerases IV and V subunit 2-like [K16252; EC 2.7.7.6]
- 110763549: DNA-directed RNA polymerase V subunit 7-like [K16253]
- 110763551: DNA-directed RNA polymerase V subunit 7-like [K16253]
- 110763595: DNA-directed RNA polymerase V subunit 7-like isoform X1 [K16253]
